Organism: Klenkia soli. Proteins placed by automatic annotation (unreviewed entries).

Other members. Genes: SAMN05660199_01869 (A0A1H0J5E0)

Pathway: protein glycosylation (protein modification) in Klenkia soli.
